IMP biosynthesis via de novo pathway in Candidatus Hoaglandella endobia

Class: Purine metabolism. Proteins placed by automatic annotation (unreviewed entries).

Sub-pathway: 5-amino-1-(5-phospho-D-ribosyl)imidazole-4-carboxamide from 5-amino-1-(5-phospho-D-ribosyl)imidazole-4-carboxylate
Step 2 of 2: adenylosuccinate lyase (EC 4.3.2.2). Genes: purB (TPER_HE00276, A0A143WTX0)
  N(6)-(1,2-dicarboxyethyl)-AMP = fumarate + AMP [RHEA:16853]
  (2S)-2-[5-amino-1-(5-phospho-beta-D-ribosyl)imidazole-4-carboxamido]succinate = 5-amino-1-(5-phospho-beta-D-ribosyl)imidazole-4-carboxamide + fumarate [RHEA:23920]
